RNA degradation - Pelosinus sp. UFO1
KEGG pathway puf03018
Organism: Pelosinus sp. UFO1 (Prokaryotes > Bacteria > other Bacillota > Pelosinus)
Projected from a reference pathway through KEGG orthologs, so not all of it need apply to this organism.
Class: Genetic Information Processing > Folding, sorting and degradation

## Genes
  UFO1_4014: Enolase [K01689; EC 4.2.1.11]
  UFO1_2194: Polyribonucleotide nucleotidyltransferase [K00962; EC 2.7.7.8]
  UFO1_4005: ribonuclease R [K12573; EC 3.1.13.1]
  UFO1_0981: DEAD/DEAH box helicase domain protein [K05592; EC 5.6.2.7]
  UFO1_2172: DEAD/DEAH box helicase domain protein [K05592; EC 5.6.2.7]
  UFO1_3837: DEAD/DEAH box helicase domain protein [K05592; EC 5.6.2.7]
  UFO1_0447: ATP-dependent DNA helicase RecQ [K03654; EC 5.6.2.4]
  UFO1_2169: 2,3 cyclic-nucleotide 2-phosphodiesterase [K18682; EC 3.1.-.-]
  UFO1_2181: Ribocuclease J [K12574; EC 3.1.-.-]
  UFO1_2775: Ribocuclease J [K12574; EC 3.1.-.-]
  UFO1_0105: 6-phosphofructokinase [K00850; EC 2.7.1.11]
  UFO1_1082: 6-phosphofructokinase [K00850; EC 2.7.1.11]
  UFO1_3929: 6-phosphofructokinase [K00850; EC 2.7.1.11]
  UFO1_2709: Chaperone protein dnaK [K04043]
  UFO1_1284: 60 kDa chaperonin [K04077; EC 5.6.1.7]
  UFO1_2141: Protein hfq [K03666]
  UFO1_4744: Polyphosphate kinase [K00937; EC 2.7.4.1]
